Chorismate biosynthesis in Pseudomonas baltica

Class: Metabolic intermediate biosynthesis. Proteins placed by automatic annotation (unreviewed entries).

Sub-pathway: chorismate from D-erythrose 4-phosphate and phosphoenolpyruvate
Step 1 of 7: 3-deoxy-7-phosphoheptulonate synthase (EC 2.5.1.54). Genes: H7993_00505 (A0A7X1G318), H7993_11390 (A0A7X1KTT4)
  D-erythrose 4-phosphate + phosphoenolpyruvate + H2O = 7-phospho-2-dehydro-3-deoxy-D-arabino-heptonate + phosphate [RHEA:14717]
Step 2 of 7: 3-dehydroquinate synthase (EC 4.2.3.4). Genes: aroB (H7993_15810, A0A7X1KUV6)
  7-phospho-2-dehydro-3-deoxy-D-arabino-heptonate = 3-dehydroquinate + phosphate [RHEA:21968]
Step 3 of 7: 3-dehydroquinate dehydratase (EC 4.2.1.10). Genes: aroQ (H7993_02580, A0A7X1KSD3)
  3-dehydroquinate = 3-dehydroshikimate + H2O [RHEA:21096]
Step 4 of 7: shikimate dehydrogenase (NADP(+)) (EC 1.1.1.25). Genes: aroE (H7993_12745, A0A7X1G6C0), aroE (H7993_17785, A0A7X1G9V5)
  shikimate + NADP(+) = 3-dehydroshikimate + NADPH + H(+) [RHEA:17737]
Step 5 of 7: shikimate kinase (EC 2.7.1.71). Genes: aroK (H7993_15805, A0A7X1KUI3)
  shikimate + ATP = 3-phosphoshikimate + ADP + H(+) [RHEA:13121]
Step 6 of 7: 3-phosphoshikimate 1-carboxyvinyltransferase (EC 2.5.1.19). Genes: aroA (H7993_06215, A0A7X1KSS9)
  3-phosphoshikimate + phosphoenolpyruvate = 5-O-(1-carboxyvinyl)-3-phosphoshikimate + phosphate [RHEA:21256]
Step 7 of 7: chorismate synthase (EC 4.2.3.5). Genes: aroC (H7993_10665, A0A7X1G6Z9)
  5-O-(1-carboxyvinyl)-3-phosphoshikimate = chorismate + phosphate [RHEA:21020]
